TCA cycle II (plants and fungi)

Organism: Panicum hallii
Source: PhalliiCyc enzyme list, placed on PMN pathways by enzyme name (computationally predicted pathway/genome database)

Identifier: PWY-5690
Synonyms: TCA cycle -- aerobic respiration; tricarboxylic acid cycle; citric acid cycle; Szent-Gyorgyi-Krebs cycle; Krebs cycle
Pathway class: TCA cycle
Part of: superpathway of cytosolic glycolysis (plants), pyruvate dehydrogenase and TCA cycle
Evidence in the reference record: computational

Summary (from the reference record of this pathway):
One of the main differences between the eukaryotic TCA cycle (described in this pathway) and the prokaryotic TCA cycle I (prokaryotic) is that the later contains an alternative route between (S)-malate and oxaloacetate, catalyzed by the enzyme malate:quinone oxidoreductase (EC 1.1.99.16). That enzyme is found in some bacteria, but is absence from most eukaryotes, in which the reaction is catalyzed only by the mitochondrial malate dehydrogenase (EC 1.1.1.37). Another difference concerns the enzyme isocitrate dehydrogenase. Prokaryotes possess only an isocitrate dehydrogenase (NADP-dependent) form, which supports both respiration via the TCA cycle and glutamate biosynthesis for anabolic reactions. Eukaryotes, on the other hand, have two types of the enzyme - NADP-dependent forms (EC 1.1.1.42) and NAD-dependent forms (EC 1.1.1.41). It has been shown that the NADP-dependent enzymes are involved primarily in glutamate biosynthesis, while the NAD-dependent enzymes are involved in respiration [PMID 2198251].

Reaction steps:
1. fumarate + H2O <=> (S)-malate (EC 4.2.1.2; FUMHYDR-RXN)
   enzyme: fumarase C, encoded by Pahal.9G473500
   follows step 9
2. (S)-malate + NAD+ <=> oxaloacetate + NADH + H+ (EC 1.1.1.37; MALATE-DEH-RXN)
   enzyme: malate dehydrogenase, encoded by Pahal.5G163200, Pahal.5G176100, Pahal.7G244100, Pahal.3G143000, Pahal.3G171900, Pahal.3G172000, Pahal.5G504300, Pahal.3G508800, Pahal.9G069500, Pahal.6G213200, Pahal.2G456900, Pahal.9G220900, Pahal.6G305700
3. acetyl-CoA + H2O + oxaloacetate => citrate + coenzyme A + H+ (EC 2.3.3.3, 2.3.3.16, 2.3.3.1; CITSYN-RXN)
   enzyme: citrate synthase, encoded by Pahal.1G071300, Pahal.1G098100
4. citrate <=> cis-aconitate + H2O (EC 4.2.1.3; ACONITATEDEHYDR-RXN)
   enzyme: aconitase, encoded by Pahal.6G059400, Pahal.9G613200, Pahal.2G387800, Pahal.4G226200, Pahal.7G002400
5. cis-aconitate + H2O <=> D-threo-isocitrate (EC 4.2.1.3; ACONITATEHYDR-RXN)
   enzyme: aconitase, encoded by Pahal.6G059400, Pahal.9G613200, Pahal.2G387800, Pahal.4G226200, Pahal.7G002400
6. NAD+ + D-threo-isocitrate => 2-oxoglutarate + NADH + CO2 (EC 1.1.1.286, 1.1.1.41; ISOCITRATE-DEHYDROGENASE-NAD+-RXN)
   enzyme: isocitrate dehydrogenase, encoded by Pahal.7G190900, Pahal.1G291200, Pahal.5G223000, Pahal.3G173200, Pahal.7G214000, Pahal.5G412500
7. 2-oxoglutarate + coenzyme A + NAD+ => succinyl-CoA + CO2 + NADH (EC 1.2.1.105; 2OXOGLUTARATEDEH-RXN)
   no enzyme is linked to this step in the database
8. succinyl-CoA + ADP + phosphate <=> succinate + coenzyme A + ATP (EC 6.2.1.5; SUCCCOASYN-RXN)
   enzyme: succinyl-CoA synthetase, encoded by Pahal.1G311600, Pahal.2G424700, Pahal.9G326400
9. an electron-transfer quinone + succinate [in] <=> an electron-transfer quinol + fumarate [in] (EC 1.3.5.1; RXN-14971; location: inner membrane (sensu Gram-negative Bacteria))
   enzyme: succinate dehydrogenase, encoded by Pahal.4G346600, Pahal.7G022800, Pahal.2G246100, Pahal.6G009900, Pahal.9G067400, Pahal.1G023550, Pahal.6G018200

Genes (37): Pahal.9G473500, Pahal.5G163200, Pahal.5G176100, Pahal.7G244100, Pahal.3G143000, Pahal.3G171900, Pahal.3G172000, Pahal.5G504300, Pahal.3G508800, Pahal.9G069500, Pahal.6G213200, Pahal.2G456900, Pahal.9G220900, Pahal.6G305700, Pahal.1G071300, Pahal.1G098100, Pahal.6G059400, Pahal.9G613200, Pahal.2G387800, Pahal.4G226200, Pahal.7G002400, Pahal.7G190900, Pahal.1G291200, Pahal.5G223000, Pahal.3G173200, Pahal.7G214000, Pahal.5G412500, Pahal.1G311600, Pahal.2G424700, Pahal.9G326400, Pahal.4G346600, Pahal.7G022800, Pahal.2G246100, Pahal.6G009900, Pahal.9G067400, Pahal.1G023550, Pahal.6G018200
